# Valine, leucine and isoleucine degradation - Thermosipho sp. 1070
KEGG pathway ther00280
Organism: Thermosipho sp. 1070 (Prokaryotes > Bacteria > Thermotogota > Thermosipho)
The steps and any description are KEGG's general ones. This genome's genes are matched to them by orthology.
Class: Metabolism > Amino acid metabolism

## Propanoyl-CoA metabolism, propanoyl-CoA => succinyl-CoA (module M00741, partly present)
Step 1: Propanoyl-CoA => (S)-Methylmalonyl-CoA. Reaction R01859. No gene is listed for this step.
Step 2: (S)-Methylmalonyl-CoA <=> (R)-Methylmalonyl-CoA. (R)-Methylmalonyl-CoA <=> (S)-Methylmalonyl-CoA (R02765, EC 5.1.99.1). Catalysed by methylmalonyl-CoA/ethylmalonyl-CoA epimerase: Y592_06470.
Step 3: (R)-Methylmalonyl-CoA <=> Succinyl-CoA (R00833, EC 5.4.99.2). Catalysed by methylmalonyl-CoA mutase, N-terminal domain: Y592_00850; methylmalonyl-CoA mutase, C-terminal domain: Y592_06450.

## Further reactions
L-Leucine <=> 4-Methyl-2-oxopentanoate. L-Leucine + 2-Oxoglutarate <=> 4-Methyl-2-oxopentanoate + L-Glutamate (R01090, EC 2.6.1.42). Catalysed by branched-chain amino acid aminotransferase: Y592_04000.
Enzyme N6-(dihydrolipoyl)lysine => Enzyme N6-(lipoyl)lysine. Enzyme N6-(dihydrolipoyl)lysine + NAD+ <=> Enzyme N6-(lipoyl)lysine + NADH + H+ (R07618, EC 1.8.1.4). Catalysed by dihydrolipoyl dehydrogenase: Y592_04380.
Acetyl-CoA <=> Acetoacetyl-CoA. 2 Acetyl-CoA <=> CoA + Acetoacetyl-CoA (R00238, EC 2.3.1.9). Catalysed by acetyl-CoA C-acetyltransferase: Y592_06575.
L-Valine <=> 3-Methyl-2-oxobutanoic acid. L-Valine + 2-Oxoglutarate <=> 3-Methyl-2-oxobutanoic acid + L-Glutamate (R01214, EC 2.6.1.42). Catalysed by branched-chain amino acid aminotransferase: Y592_04000.
L-Isoleucine <=> (S)-3-Methyl-2-oxopentanoic acid. L-Isoleucine + 2-Oxoglutarate <=> (S)-3-Methyl-2-oxopentanoic acid + L-Glutamate (R02199, EC 2.6.1.42). Catalysed by branched-chain amino acid aminotransferase: Y592_04000.
